Spermidine biosynthesis in Thermococcus radiotolerans

Class: Amine and polyamine biosynthesis. Proteins placed by automatic annotation (unreviewed entries).

Sub-pathway: spermidine from putrescine
Step 1 of 1: spermidine synthase (EC 2.5.1.16). Genes: speE (A3L10_06545, A0A2Z2N364)
  S-adenosyl 3-(methylsulfanyl)propylamine + putrescine = S-methyl-5'-thioadenosine + spermidine + H(+) [RHEA:12721]
